Organism: Sphingomonas paucimobilis NBRC 13935. Proteins placed by automatic annotation (unreviewed entries).

Other members. Genes: SP6_31_00180 (A0A0C9MU28)

Pathway: L-arabinan degradation (glycan metabolism) in Sphingomonas paucimobilis NBRC 13935.
